Organism: Halalkalibacillus sediminis. Proteins placed by automatic annotation (unreviewed entries).

Member: acyl phosphate:glycerol-3-phosphate acyltransferase (EC 2.3.1.275). Genes: plsY (CEY16_02970, A0A2I0QWP0)
  an acyl phosphate + sn-glycerol 3-phosphate = a 1-acyl-sn-glycero-3-phosphate + phosphate [RHEA:34075]
Member: phosphate acyltransferase (EC 2.3.1.274). Genes: plsX (CEY16_02185, A0A2I0QW67)
  a fatty acyl-[ACP] + phosphate = an acyl phosphate + holo-[ACP] [RHEA:42292]

Pathway: phospholipid metabolism (lipid metabolism) in Halalkalibacillus sediminis.
